Cyanoamino acid metabolism - Pseudemcibacter aquimaris
KEGG pathway paqi00460
Organism: Pseudemcibacter aquimaris (Prokaryotes > Bacteria > Alphaproteobacteria > Pseudemcibacter)
Genes are placed on KEGG's reference pathway by orthology. The organism may not use every step.
Class: Metabolism > Metabolism of other amino acids

Reactions
alpha-Aminopropiononitrile => Alanine. alpha-Aminopropiononitrile + 2 H2O <=> Alanine + Ammonia (R03542, EC 3.5.5.1). Catalysed by nitrilase: KW060_05865, KW060_11080.
gamma-Amino-gamma-cyanobutanoate => Glutamate. gamma-Amino-gamma-cyanobutanoate + 2 H2O <=> Glutamate + Ammonia (R01887, EC 3.5.5.1). Catalysed by nitrilase: KW060_05865, KW060_11080.
L-Asparagine => L-Aspartate. L-Asparagine + H2O <=> L-Aspartate + Ammonia (R00485, EC 3.5.1.1). Catalysed by L-asparaginase / beta-aspartyl-peptidase: KW060_14180.
3-Cyano-L-alanine => gamma-Glutamyl-beta-cyanoalanine. 3-Cyano-L-alanine + L-Glutamate <=> gamma-Glutamyl-beta-cyanoalanine + H2O (R03970, EC 2.3.2.2). Catalysed by gamma-glutamyltranspeptidase / glutathione hydrolase: ggt (KW060_10205), ggt (KW060_10210), ggt (KW060_10225), ggt (KW060_12400), KW060_12740.
3-Aminopropiononitrile => gamma-Glutamyl-beta-aminopropiononitrile. 3-Aminopropiononitrile + L-Glutamate <=> gamma-Glutamyl-beta-aminopropiononitrile + H2O (R03971, EC 2.3.2.2). Catalysed by gamma-glutamyltranspeptidase / glutathione hydrolase: ggt, KW060_12740.
Glycine <=> L-Serine. 5,10-Methylenetetrahydrofolate + Glycine + H2O <=> Tetrahydrofolate + L-Serine (R00945, EC 2.1.2.1). Catalysed by glycine hydroxymethyltransferase: KW060_03995.
